One subsystem of AGORA2 Bacteroides caccae ERR2221107, a genome-scale metabolic model of Bacteroides caccae ERR2221107, version 2.01: 10 reactions and 8 genes.

- apoprotein + CoA => acyl carrier protein + H+ + adenosine 3,5-bismonophosphate(4-) in the cytosol. acyl-carrier protein synthase (EC 2.7.8.7), no gene assigned.
- 3-methyl-2-oxobutanoate + H2O + 5,10-Methylenetetrahydrofolate => 2-Dehydropantoate + 5,6,7,8-Tetrahydrofolate in the cytosol. 3-methyl-2-oxobutanoate hydroxymethyltransferase (EC 2.1.2.11), encoded by ERR2221107.contigs.RAST.CDS.3717.
- 2-Dehydropantoate + H+ + NADPH <=> NADP+ + (R)-Pantoate in the cytosol. 2 dehydropantoate 2 reductase (EC 1.1.1.169), encoded by ERR2221107.contigs.RAST.CDS.867 or ERR2221107.contigs.RAST.CDS.1659.
- beta-alanine + ATP + (R)-Pantoate => AMP + H+ + (R)-Pantothenate + Diphosphate in the cytosol. pantothenate synthase (EC 6.3.2.1), encoded by ERR2221107.contigs.RAST.CDS.2202.
- ATP + (R)-Pantothenate => D-4-Phosphopantothenate + ADP + H+ in the cytosol. Pantothenate Kinase (EC 2.7.1.33), encoded by ERR2221107.contigs.RAST.CDS.2285.
- D-4-Phosphopantothenate + ATP + L-cysteine => N-((R)-4-Phosphopantothenoyl)-L-cysteine + AMP + H+ + Diphosphate in the cytosol. Phosphopantothenate-Cysteine Ligase (EC 6.3.2.-, 6.3.2.5), encoded by ERR2221107.contigs.RAST.CDS.449.
- N-((R)-4-Phosphopantothenoyl)-L-cysteine + H+ => CO2 + Pantetheine 4-phosphate in the cytosol. Phosphopantothenoylcysteine Decarboxylase (EC 4.1.1.36), encoded by ERR2221107.contigs.RAST.CDS.449 and ERR2221107.contigs.RAST.CDS.449.
- ATP + H+ + Pantetheine 4-phosphate => Dephospho-CoA + Diphosphate in the cytosol. Phosphopantetheine Adenylyltransferase (Ec 2.7.7.3), encoded by ERR2221107.contigs.RAST.CDS.1584.
- ATP + Dephospho-CoA => ADP + CoA + H+ in the cytosol. Dephospho Coenzyme A Kinase (EC 2.7.1.24), encoded by ERR2221107.contigs.RAST.CDS.3521.
- D-4-Phosphopantothenate + CTP + L-cysteine => N-((R)-4-Phosphopantothenoyl)-L-cysteine + CMP + H+ + Diphosphate in the cytosol. (R)-4-Phosphopantothenate:L-Cysteine Ligase Ec:6.3.2.5, encoded by ERR2221107.contigs.RAST.CDS.449.

Genes: ERR2221107.contigs.RAST.CDS.3521, ERR2221107.contigs.RAST.CDS.867, ERR2221107.contigs.RAST.CDS.1659, ERR2221107.contigs.RAST.CDS.3717, ERR2221107.contigs.RAST.CDS.2202, ERR2221107.contigs.RAST.CDS.2285, ERR2221107.contigs.RAST.CDS.449, ERR2221107.contigs.RAST.CDS.1584

Subsystem: CoA synthesis